Protein modification > glycosylation > N-linked glycosylation > complex N-glycan maturation > beta-1,2-xylosyltransferase
Quercus lobata, MapMan bin assignment (PLAZA 5.0)

Identifier: 18.1.1.6.7
Parent bin: Protein modification > glycosylation > N-linked glycosylation > complex N-glycan maturation

Genes assigned to this bin (2):
- QL08p008529
- QL04p097747
